Arabinogalactan biosynthesis - Mycobacterium - Luteitalea pratensis
KEGG pathway abac00572
Organism: Luteitalea pratensis (Prokaryotes > Bacteria > Acidobacteriota > Luteitalea)
Derived from the reference map by orthology, which does not show that the pathway is active here.
Class: Metabolism > Glycan biosynthesis and metabolism

## Reactions
GlcNAc-pyrophosphoryldecaprenol + dTDP-L-rhamnose => Rhamnosyl-N-acetyl-glucosaminyl-decaprenyl diphosphate. dTDP-L-rhamnose + GlcNAc-pyrophosphoryldecaprenol <=> dTDP + Rhamnosyl-N-acetyl-glucosaminyl-decaprenyl diphosphate (R12077, EC 2.4.1.289). Catalysed by N-acetylglucosaminyl-diphospho-decaprenol L-rhamnosyltransferase: wbbL_1 (LuPra_03147).
